Erwinia tracheiphila MDcuke

Carbohydrate-active enzymes of this genome, by CAZy family (locus or protein name [GenBank protein]).
Taxonomy ID: 65700
Lineage: cellular organisms; Bacteria; Pseudomonadati; Pseudomonadota; Gammaproteobacteria; Enterobacterales; Erwiniaceae; Erwinia
Glycoside Hydrolases (GH) in 42 proteins; GlycosylTransferases (GT) in 39 proteins; Polysaccharide Lyases (PL) in 4 proteins; Carbohydrate Esterases (CE) in 2 proteins; Auxiliary Activitys (AA) in 2 proteins; Carbohydrate-Binding Modules (CBM) in 7 proteins

GH1 (2): AV903_10790 [AXF78780.1]; AV903_13365 [AXF76803.1]
GH2 (1): AV903_25645 [AXF78612.1]
GH3 (2): AV903_09910 [AXF76289.1]; AV903_04010 [AXF75463.1]
GH5 (1): AV903_20125 [AXF77819.1]
GH6 (1): AV903_21220 [AXF77956.1]
GH13 (1): AV903_23635 [AXF78315.1]
GH19 (1): AV903_04605 [AXF75549.1]
GH20 (1): AV903_02545 [AXF75237.1]
GH23 (5): AV903_11620 [AXF76543.1]; AV903_00760 [AXF74967.1]; AV903_13835 [AXF76884.1]; AV903_04795 [AXF75564.1]; AV903_16750 [AXF77311.1]
GH23+CBM50+CBM50 (1): AV903_18250 [AXF77541.1]
GH24 (7): AV903_19625 [AXF77750.1]; AV903_17705 [AXF77458.1]; AV903_03745 [AXF75420.1]; AV903_15715 [AXF77140.1]; AV903_08770 [AXF76123.1]; AV903_12195 [AXF76626.1]; AV903_08420 [AXF76069.1]
GH32 (1): AV903_16005 [AXF77188.1]
GH33 (1): AV903_14285 [AXF76944.1]
GH37 (2): AV903_21475 (fragment) [AXF77989.1]; AV903_04820 [AXF75568.1]
GH73 (1): AV903_08805 [AXF76129.1]
GH77 (2): AV903_21615 (fragment) [AXF78007.1]; AV903_21610 (fragment) [AXF78006.1]
GH102 (1): AV903_13055 [AXF76758.1]
GH103 (1): AV903_02995 [AXF75299.1]
GH105 (1): AV903_18725 [AXF77617.1]
GH108 (2): AV903_25885 [AXF78646.1]; AV903_13520 [AXF76831.1]
GH186 (2): AV903_08970 [AXF76156.1]; AV903_11215 [AXF78786.1]
GHnc (5): AV903_26415 [AXF78995.1]; AV903_26955 [AXF79098.1]; AV903_26685 [AXF79047.1]; AV903_15115 [AXF77049.1]; AV903_03965 [AXF75454.1]
GT2 (10): AV903_22670 [AXF78179.1]; AV903_22635 [AXF78175.1]; AV903_10470 [AXF76380.1]; AV903_01520 [AXF75086.1]; AV903_01705 [AXF75119.1]; AV903_10390 [AXF76366.1]; AV903_10480 [AXF76382.1]; AV903_05195 (fragment) [AXF75622.1]; AV903_08965 [AXF76155.1]; AV903_02270 [AXF75199.1]
GT2+GT2+GTnc (1): AV903_04965 [AXF75587.1]
GT4 (4): AV903_22660 [AXF78895.1]; AV903_22645 [AXF78177.1]; AV903_10450 [AXF76376.1]; AV903_10465 [AXF76379.1]
GT9 (4): AV903_22675 [AXF78180.1]; AV903_22650 (RfaQ) [AXF78178.1]; AV903_22680 [AXF78181.1]; AV903_02140 (fragment) [AXF75178.1]
GT19 (1): AV903_24750 [AXF78484.1]
GT20 (2): AV903_23700 [AXF78326.1]; AV903_05210 [AXF75624.1]
GT26 (1): AV903_20420 [AXF77858.1]
GT28 (1): AV903_16365 (MurG) [AXF77249.1]
GT30 (1): AV903_22640 [AXF78176.1]
GT51 (3): AV903_21715 [AXF78025.1]; AV903_23290 [AXF78270.1]; AV903_24595 [AXF78456.1]
GT56 (1): AV903_20410 [AXF77856.1]
GT60 (1): AV903_18685 [AXF78854.1]
GT83 (1): AV903_02285 [AXF75202.1]
GT119 (2): AV903_16370 [AXF77250.1]; AV903_02380 [AXF75215.1]
GT120 (1): AV903_20415 [AXF77857.1]
GT121 (1): AV903_00730 [AXF74961.1]
GT122 (1): AV903_10475 [AXF76381.1]
GT138 (1): AV903_10845 [AXF76430.1]
GTnc (1): AV903_06070 [AXF75763.1]
PL1 (1): AV903_20350 [AXF78875.1]
PL4 (2): AV903_19000 [AXF77656.1]; AV903_15145 [AXF78817.1]
PL42 (1): AV903_11180 (fragment) [AXF76474.1]
CE9 (1): AV903_02515 [AXF75231.1]
CE11 (1): AV903_16335 [AXF77243.1]
AA10 (1): AV903_00725 [AXF74960.1]
AA10+CBM12 (1): AV903_08780 [AXF78751.1]
CBM13 (1): AV903_24105 [AXF78389.1]
CBM50 (2): AV903_05405 [AXF75660.1]; AV903_12810 [AXF76712.1]
CBM50+CBM50 (1): AV903_17305 [AXF77397.1]
CBM63 (1): AV903_20120 [AXF78871.1]